S-adenosyl-L-methionine biosynthesis in Parascardovia denticolens DSM 10105 = JCM 12538

Class: Amino-acid biosynthesis. Proteins placed by automatic annotation (unreviewed entries).

Sub-pathway: S-adenosyl-L-methionine from L-methionine
Step 1 of 1: methionine adenosyltransferase (EC 2.5.1.6). Genes: metK (HMPREF0620_0288, E6K092)
  L-methionine + ATP + H2O = S-adenosyl-L-methionine + phosphate + diphosphate [RHEA:21080]
